KBase model GCF_000969905.1: Pantothenate and CoA biosynthesis
Organism: Methanosarcina vacuolata Z-761
10 reactions and 6 genes.
The model file names no subsystems; reactions are grouped by the subsystem or pathway that their identifiers have in BiGG, VMH, KEGG or MetaCyc, so a group may be only a fragment of its pathway.

- ATP + PAN ⇌ ADP + H+ + 4-phosphopantothenate in the cytosol. ATP:pantothenate 4'-phosphotransferase (EC 2.7.1.33), encoded by MSVAZ_RS08470.
- CTP + L-Cysteine + 4-phosphopantothenate → PPi + CMP + 2 H+ + (R)-4'-Phosphopantothenoyl-L-cysteine in the cytosol. (R)-4'-Phosphopantothenate:L-cysteine ligase (EC 6.3.2.5), encoded by coaBC [MSVAZ_RS08475].
- H+ + (R)-4'-Phosphopantothenoyl-L-cysteine → CO2 + Phosphopantetheine in the cytosol. N-[(R)-4'-Phosphopantothenoyl]-L-cysteine carboxy-lyase (EC 4.1.1.36), encoded by coaBC [MSVAZ_RS08475].
- ATP + Phosphopantetheine ⇌ PPi + Dephospho-CoA in the cytosol. ATP:pantetheine-4'-phosphate adenylyltransferase (EC 2.7.7.3), encoded by MSVAZ_RS08570.
- ATP + Dephospho-CoA → ADP + CoA + H+ in the cytosol. ATP:dephospho-CoA 3'-phosphotransferase (EC 2.7.1.24), encoded by MSVAZ_RS00210.
- 2 H+ + Phosphopantetheine + apo-ACP → H2O + ACP in the cytosol. [Acyl-carrier-protein] 4'-pantetheine-phosphohydrolase (EC 3.1.4.14), no gene assigned.
- ATP + L-Cysteine + 4-phosphopantothenate → PPi + AMP + 2 H+ + (R)-4'-Phosphopantothenoyl-L-cysteine in the cytosol. (R)-4'-Phosphopantothenate:L-cysteine ligase (EC 6.3.2.5, 6.3.2.51), encoded by coaBC [MSVAZ_RS08475].
- NADP + Pantoate ⇌ NADPH + H+ + 2-Dehydropantoate in the cytosol. (R)-Pantoate:NADP+ 2-oxidoreductase (EC 1.1.1.169), encoded by ilvC [MSVAZ_RS05365].
- NADPH + H+ + ALCTT ⇌ NADP + 2,3-Dihydroxy-isovalerate in the cytosol. 2,3-Dihydroxy-3-methylbutanoate:NADP+ oxidoreductase (isomerizing) (EC 1.1.1.86), encoded by ilvC [MSVAZ_RS05365].
- 2,3-Dihydroxy-isovalerate → H2O + 3-Methyl-2-oxobutanoate in the cytosol. 2,3-Dihydroxy-3-methylbutanoate hydro-lyase (EC 4.2.1.9), encoded by ilvD [MSVAZ_RS11820] and ilvD [MSVAZ_RS12950].

Genes: coaBC, ilvD, MSVAZ_RS00210, MSVAZ_RS08570, MSVAZ_RS08470, ilvC